Organism: Mus musculus
Source: Rat Genome Database disease ontology annotations
Evidence codes: ISO sequence orthology

Genes annotated directly (1):
- Sdhb (succinate dehydrogenase complex, subunit B, iron sulfur (Ip)): ISO from OMIM; ISO from ClinVar PMID:11404820

Disease: pheochromocytoma/paraganglioma syndrome 4
A paraganglioma characterized by the development of neuroendocrine tumors, usually in adulthood that has material_basis_in heterozygous mutation in the SDHB gene, which encodes the iron sulfur subunit of succinate dehydrogenase, on chromosome 1p36.
Identifier: DOID:0061219
Synonyms: carotid body tumors and multiple extraadrenal pheochromocytomas; familial extraadrenal pheochromocytoma; MULTIPLE HEAD AND NECK PARAGANGLIOMAS; Paragangliomas 4; PARAGANGLIOMAS, HEREDITARY EXTRAADRENAL; PGL4
Parent terms: is a Hereditary Paraganglioma-Pheochromocytoma Syndromes
